Thiamine diphosphate biosynthesis in Amylolactobacillus amylophilus DSM 20533 = JCM 1125

Class: Cofactor biosynthesis. Proteins placed by automatic annotation (unreviewed entries).

Member: tRNA uracil 4-sulfurtransferase (EC 2.8.1.4). Genes: thiI (FD40_GL000503, A0A0R1YLF4)
  [ThiI sulfur-carrier protein]-S-sulfanyl-L-cysteine + a uridine in tRNA + 2 reduced [2Fe-2S]-[ferredoxin] + ATP + H(+) = [ThiI sulfur-carrier protein]-L-cysteine + a 4-thiouridine in tRNA + 2 oxidized [2Fe-2S]-[ferredoxin] + AMP + diphosphate [RHEA:24176]
  [ThiS sulfur-carrier protein]-C-terminal Gly-Gly-AMP + S-sulfanyl-L-cysteinyl-[cysteine desulfurase] + AH2 = [ThiS sulfur-carrier protein]-C-terminal-Gly-aminoethanethioate + L-cysteinyl-[cysteine desulfurase] + A + AMP + 2 H(+) [RHEA:43340]
Other members. Genes: thiI (LA20533_07430, A0A1L6XDN4)
